# Protein biosynthesis > ribosome biogenesis > rRNA biosynthesis > ITS2 rRNA removal

Organism: Chlamydomonas reinhardtii
Source: MapMan bin assignment (PLAZA 5.0)

Protein biosynthesis > ribosome biogenesis > rRNA biosynthesis > ITS2 rRNA removal > pre-rRNA cleavage factor (LAS1) (1):
CHLRE_01g002201v5

Protein biosynthesis > ribosome biogenesis > rRNA biosynthesis > ITS2 rRNA removal > rRNA processing factor (APUM24) (1):
CHLRE_12g528950v5

Identifier: 17.1.1.9
Parent bin: Protein biosynthesis > ribosome biogenesis > rRNA biosynthesis
Child terms with annotated genes: Protein biosynthesis > ribosome biogenesis > rRNA biosynthesis > ITS2 rRNA removal > pre-rRNA cleavage factor (LAS1) (1); Protein biosynthesis > ribosome biogenesis > rRNA biosynthesis > ITS2 rRNA removal > rRNA processing factor (APUM24) (1)
